Pathway: Homologous recombination - Stanieria sp. NIES-3757
KEGG pathway stan03440
Organism: Stanieria sp. NIES-3757 (Prokaryotes > Bacteria > Cyanobacteriota > Stanieria)
Genes are placed on KEGG's reference pathway by orthology. The organism may not use every step.
Class: Genetic Information Processing > Replication and repair

[Genes]
  STA3757_12010: single-stranded-DNA-specific exonuclease RecJ [K07462; EC 3.1.-.-]
  STA3757_47150: single-stranded-DNA-specific exonuclease RecJ [K07462; EC 3.1.-.-]
  STA3757_05680: single-stranded DNA binding protein [K03111]
  STA3757_12670: DNA replication and repair protein RecF [K03629]
  STA3757_37370: DNA repair protein RecO [K03584]
  STA3757_18950: recombination protein RecR [K06187]
  recA (STA3757_01560): recombination protein [K03553]
  STA3757_07530: Holliday junction DNA helicase RuvA [K03550]
  STA3757_23980: Holliday junction DNA helicase RuvB [K03551; EC 5.6.2.4]
  ruvC (STA3757_05650): Holliday junction resolvase [K01159; EC 3.1.21.10]
  STA3757_02720: ATP-dependent DNA helicase RecG [K03655; EC 5.6.2.4]
  STA3757_11410: DNA polymerase III, alpha subunit [K02337; EC 2.7.7.7]
  STA3757_21930: DNA-directed DNA polymerase [K02337; EC 2.7.7.7]
  STA3757_36340: DNA polymerase III, beta subunit [K02338; EC 2.7.7.7]
  dnaX (STA3757_21950): DNA polymerase III gamma/tau subunit [K02343; EC 2.7.7.7]
  STA3757_41660: DNA polymerase III, delta subunit [K02340; EC 2.7.7.7]
  STA3757_34630: DNA polymerase III, delta prime subunit [K02341; EC 2.7.7.7]
  STA3757_46000: primosomal protein N' [K04066; EC 5.6.2.4]
